D-alanine biosynthesis in Massilia psychrophila

Class: Amino-acid biosynthesis. Proteins placed by automatic annotation (unreviewed entries).

Sub-pathway: D-alanine from L-alanine
Step 1 of 1: alanine racemase (EC 5.1.1.1). Genes: alr (CR103_04725, A0A2G8T4Q0)
  L-alanine = D-alanine [RHEA:20249]
